MapMan bin: RNA biosynthesis > DNA-dependent RNA polymerase (Pol) complexes > Pol II catalytic components > subunit 2
Species: Digitaria exilis
Database: MapMan bin assignment (PLAZA 5.0)
Identifier: 15.1.2.2
Parent bin: RNA biosynthesis > DNA-dependent RNA polymerase (Pol) complexes > Pol II catalytic components

Genes assigned to this bin (2):
- Dexi9B01G0013270
- Dexi9A01G0015240
